Protoheme biosynthesis in Legionella lansingensis

Class: Porphyrin-containing compound metabolism. Proteins placed by automatic annotation (unreviewed entries).

Sub-pathway: protoheme from protoporphyrin-IX
Step 1 of 1: protoporphyrin ferrochelatase (EC 4.98.1.1); coproporphyrin ferrochelatase (EC 4.99.1.9). Genes: hemH (Llan_0402, A0A0W0VWJ5)
  heme b + 2 H(+) = protoporphyrin IX + Fe(2+) [RHEA:22584]
  Fe-coproporphyrin III + 2 H(+) = coproporphyrin III + Fe(2+) [RHEA:49572]

Not placed at a step:
Other members. Genes: hemY (Llan_1328, A0A0W0VPI9)
